L-methionine biosynthesis via de novo pathway in Cryobacterium gelidum

Class: Amino-acid biosynthesis. Proteins placed by automatic annotation (unreviewed entries).

Sub-pathway: L-homoserine from L-aspartate
Step 1 of 3: aspartate kinase (EC 2.7.2.4). Genes: E3T50_07365 (A0A4R9AWG0)
  L-aspartate + ATP = 4-phospho-L-aspartate + ADP [RHEA:23776]
Step 2 of 3: aspartate-semialdehyde dehydrogenase (EC 1.2.1.11). Genes: asd (E3T50_07360, A0A4R9AX36)
  L-aspartate 4-semialdehyde + phosphate + NADP(+) = 4-phospho-L-aspartate + NADPH + H(+) [RHEA:24284]
Step 3 of 3: homoserine dehydrogenase (EC 1.1.1.3). Genes: E3T50_11835 (A0A4R9AUK1)
  L-homoserine + NAD(+) = L-aspartate 4-semialdehyde + NADH + H(+) [RHEA:15757]
  L-homoserine + NADP(+) = L-aspartate 4-semialdehyde + NADPH + H(+) [RHEA:15761]

Sub-pathway: L-methionine from L-homocysteine (MetE route)
Step 1 of 1: 5-methyltetrahydropteroyltriglutamate--homocysteine S-methyltransferase (EC 2.1.1.14). Genes: metE (E3T50_11360, A0A4R9AUB5)
  5-methyltetrahydropteroyltri-L-glutamate + L-homocysteine = tetrahydropteroyltri-L-glutamate + L-methionine [RHEA:21196]

Sub-pathway: L-methionine from L-homocysteine (MetH route)
Step 1 of 1: methionine synthase (EC 2.1.1.13). Genes: metH (E3T50_14795, A0A4R9ARJ6)
  (6S)-5-methyl-5,6,7,8-tetrahydrofolate + L-homocysteine = (6S)-5,6,7,8-tetrahydrofolate + L-methionine [RHEA:11172]

Sub-pathway: O-acetyl-L-homoserine from L-homoserine
Step 1 of 1: homoserine O-acetyltransferase (EC 2.3.1.31). Genes: metXA (E3T50_04405, A0A4R9AXW2)
  L-homoserine + acetyl-CoA = O-acetyl-L-homoserine + CoA [RHEA:13701]
